MapMan bin: Multi-process regulation > RAM (Regulation of Ace2 and Morphogenesis) signalling > protein kinase component (SIK1)
Species: Triticum dicoccoides
Database: MapMan bin assignment (PLAZA 5.0)
Identifier: 27.12.3
Parent bin: Multi-process regulation > RAM (Regulation of Ace2 and Morphogenesis) signalling

Genes assigned to this bin (2):
- LOC119363525 (serine/threonine-protein kinase 24-like)
- SIK1 (Protein kinase superfamily protein)
